Organism: Amycolatopsis umgeniensis. Proteins placed by automatic annotation (unreviewed entries).

Sub-pathway: L-valine from pyruvate
Step 1 of 4: acetolactate synthase (EC 2.2.1.6). Genes: HDA45_002218 (A0A841AZT0), HDA45_002219 (A0A841B0I7)
  2 pyruvate + H(+) = (2S)-2-acetolactate + CO2 [RHEA:25249]
Step 2 of 4: ketol-acid reductoisomerase (NADP(+)) (EC 1.1.1.86); ketol-acid reductoisomerase [NAD(P)(+)] (EC 1.1.1.383). Genes: ilvC (HDA45_002217, A0A841AZZ9)
  (2R)-2,3-dihydroxy-3-methylbutanoate + NADP(+) = (2S)-2-acetolactate + NADPH + H(+) [RHEA:22068]
  (2R,3R)-2,3-dihydroxy-3-methylpentanoate + NADP(+) = (S)-2-ethyl-2-hydroxy-3-oxobutanoate + NADPH + H(+) [RHEA:13493]
Step 3 of 4: dihydroxy-acid dehydratase (EC 4.2.1.9). Genes: ilvD (HDA45_007884, A0A841BEL9)
  (2R)-2,3-dihydroxy-3-methylbutanoate = 3-methyl-2-oxobutanoate + H2O [RHEA:24809]
  (2R,3R)-2,3-dihydroxy-3-methylpentanoate = (S)-3-methyl-2-oxopentanoate + H2O [RHEA:27694]
Step 3 of 4: dihydroxy-acid dehydratase (EC 4.2.1.9). Genes: ilvD (HDA45_002221, A0A841B0X9)
  (2R,3R)-2,3-dihydroxy-3-methylpentanoate = (S)-3-methyl-2-oxopentanoate + H2O [RHEA:27694]
  (2R)-2,3-dihydroxy-3-methylbutanoate = 3-methyl-2-oxobutanoate + H2O [RHEA:24809]
Step 4 of 4: branched-chain-amino-acid transaminase (EC 2.6.1.42). Genes: HDA45_001698 (A0A841AY94)
  L-valine + 2-oxoglutarate = 3-methyl-2-oxobutanoate + L-glutamate [RHEA:24813]
  L-isoleucine + 2-oxoglutarate = (S)-3-methyl-2-oxopentanoate + L-glutamate [RHEA:24801]
  L-leucine + 2-oxoglutarate = 4-methyl-2-oxopentanoate + L-glutamate [RHEA:18321]

Pathway: L-valine biosynthesis (amino-acid biosynthesis) in Amycolatopsis umgeniensis.
